Organism: Streptomyces violaceusniger Tu 4113. Proteins placed by automatic annotation (unreviewed entries).

Sub-pathway: succinyl-CoA from propanoyl-CoA
Step 3 of 3: methylmalonyl-CoA mutase (EC 5.4.99.2). Genes: Strvi_3770 (G2NZG3)
  (R)-methylmalonyl-CoA = succinyl-CoA [RHEA:22888]

Pathway: propanoyl-CoA degradation (metabolic intermediate metabolism) in Streptomyces violaceusniger Tu 4113.
